Organism: Vallicoccus soli. Proteins placed by automatic annotation (unreviewed entries).

Sub-pathway: FAD from FMN
Step 1 of 1: FAD synthase (EC 2.7.7.2); riboflavin kinase (EC 2.7.1.26). Genes: D5H78_09795 (A0A3A3Z080)
  FMN + ATP + H(+) = FAD + diphosphate [RHEA:17237]
  riboflavin + ATP = FMN + ADP + H(+) [RHEA:14357]

Pathway: FAD biosynthesis (cofactor biosynthesis) in Vallicoccus soli.
